Organism: Acidithiobacillus ferridurans. Proteins placed by automatic annotation (unreviewed entries).

Sub-pathway: glycolate from 2-phosphoglycolate
Step 1 of 1: phosphoglycolate phosphatase (EC 3.1.3.18). Genes: gph (AFERRID_15440, A0A2Z6IIU4)
  2-phosphoglycolate + H2O = glycolate + phosphate [RHEA:14369]

Pathway: glycolate biosynthesis (organic acid metabolism) in Acidithiobacillus ferridurans.
